# Lipoic acid metabolism - Thalassovita mediterranea
KEGG pathway tmd00785
Organism: Thalassovita mediterranea (Prokaryotes > Bacteria > Alphaproteobacteria > Thalassovita)
The steps and any description are KEGG's general ones. This genome's genes are matched to them by orthology.
Class: Metabolism > Metabolism of cofactors and vitamins

Pyruvate oxidation, pyruvate => acetyl-CoA (module M00307, complete in this genome)
Step 1: Pyruvate + Thiamin diphosphate => 2-(alpha-Hydroxyethyl)thiamine diphosphate. Pyruvate + Thiamin diphosphate <=> 2-(alpha-Hydroxyethyl)thiamine diphosphate + CO2 (R00014, EC 1.2.4.1). Catalysed by pyruvate dehydrogenase E1 component subunit alpha: pdhA (KUV46_13455); pyruvate dehydrogenase E1 component subunit beta: KUV46_13450; pyruvate dehydrogenase E1 component: KUV46_00540.
Step 2: 2-(alpha-Hydroxyethyl)thiamine diphosphate + Enzyme N6-(lipoyl)lysine <=> [Dihydrolipoyllysine-residue acetyltransferase] S-acetyldihydrolipoyllysine + Thiamin diphosphate (R03270, EC 1.2.4.1). Catalysed by pyruvate dehydrogenase E1 component subunit alpha: pdhA; pyruvate dehydrogenase E1 component subunit beta: KUV46_13450; pyruvate dehydrogenase E1 component: KUV46_00540.
Step 3: [Dihydrolipoyllysine-residue acetyltransferase] S-acetyldihydrolipoyllysine => Acetyl-CoA + Enzyme N6-(dihydrolipoyl)lysine. Acetyl-CoA + Enzyme N6-(dihydrolipoyl)lysine <=> CoA + [Dihydrolipoyllysine-residue acetyltransferase] S-acetyldihydrolipoyllysine (R02569, EC 2.3.1.12). Catalysed by pyruvate dehydrogenase E2 component (dihydrolipoyllysine-residue acetyltransferase): KUV46_13440.
* Alternative to steps 1-3: Pyruvate => Acetyl-CoA. Pyruvate + CoA + NAD+ <=> Acetyl-CoA + CO2 + NADH + H+ (R00209, EC 1.2.1.104). Catalysed by pyruvate dehydrogenase E1 component subunit alpha: pdhA; pyruvate dehydrogenase E1 component subunit beta: KUV46_13450; pyruvate dehydrogenase E1 component: KUV46_00540; dihydrolipoyl dehydrogenase: lpdA (KUV46_03985), KUV46_06795, lpdA (KUV46_13435); pyruvate dehydrogenase E2 component (dihydrolipoyllysine-residue acetyltransferase): KUV46_13440.
Step 4: Enzyme N6-(dihydrolipoyl)lysine <=> Enzyme N6-(lipoyl)lysine. Enzyme N6-(dihydrolipoyl)lysine + NAD+ <=> Enzyme N6-(lipoyl)lysine + NADH + H+ (R07618, EC 1.8.1.4). Catalysed by dihydrolipoyl dehydrogenase: lpdA, KUV46_06795.

Lipoic acid biosynthesis, plants and bacteria, octanoyl-ACP => dihydrolipoyl-E2/H (module M00881, complete in this genome)
Step 1: Octanoyl-[acp] => [Lipoyl-carrier protein E2]-N6-octanoyl-L-lysine. Octanoyl-[acp] + Lipoyl-carrier protein E2 <=> [Lipoyl-carrier protein E2]-N6-octanoyl-L-lysine + Acyl-carrier protein (R12427, EC 2.3.1.181). Catalysed by lipoyl(octanoyl) transferase: lipB (KUV46_00830).
Step 2: [Lipoyl-carrier protein E2]-N6-octanoyl-L-lysine => Enzyme N6-(dihydrolipoyl)lysine. [Lipoyl-carrier protein E2]-N6-octanoyl-L-lysine + [Fe-S] cluster scaffold protein carrying a [4Fe-4S]2+ cluster + 2 S-Adenosyl-L-methionine + 2 Reduced [2Fe-2S] ferredoxin + 8 H+ <=> Enzyme N6-(dihydrolipoyl)lysine + [Fe-S] cluster scaffold protein + 2 Hydrogen sulfide + 4 Fe2+ + 2 L-Methionine + 2 5'-Deoxyadenosine + 2 Oxidized [2Fe-2S] ferredoxin (R12423, EC 2.8.1.8). Catalysed by lipoyl synthase: lipA (KUV46_13390).
Step 3: From the substrate of step 1: Octanoyl-[acp] => [Glycine cleavage system H]-N6-octanoyl-L-lysine. Octanoyl-[acp] + Glycine cleavage system H <=> [Glycine cleavage system H]-N6-octanoyl-L-lysine + Acyl-carrier protein (R12428, EC 2.3.1.181). Catalysed by lipoyl(octanoyl) transferase: lipB.
Step 4: [Glycine cleavage system H]-N6-octanoyl-L-lysine => Dihydrolipoylprotein. [Glycine cleavage system H]-N6-octanoyl-L-lysine + [Fe-S] cluster scaffold protein carrying a [4Fe-4S]2+ cluster + 2 S-Adenosyl-L-methionine + 2 Reduced [2Fe-2S] ferredoxin + 8 H+ <=> Dihydrolipoylprotein + [Fe-S] cluster scaffold protein + 2 Hydrogen sulfide + 4 Fe2+ + 2 L-Methionine + 2 5'-Deoxyadenosine + 2 Oxidized [2Fe-2S] ferredoxin (R12424, EC 2.8.1.8). Catalysed by lipoyl synthase: lipA.

Glycine cleavage system (module M00621, complete in this genome)
Step 1: Glycine + Lipoylprotein <=> [Protein]-S8-aminomethyldihydrolipoyllysine + CO2 (R03425, EC 1.4.4.2). Catalysed by glycine cleavage system P protein (glycine dehydrogenase) subunit 1: gcvPA (KUV46_01280); glycine cleavage system P protein (glycine dehydrogenase) subunit 2: gcvPB (KUV46_01270).
Step 2: [Protein]-S8-aminomethyldihydrolipoyllysine + Tetrahydrofolate <=> Dihydrolipoylprotein + 5,10-Methylenetetrahydrofolate + Ammonia (R04125, EC 2.1.2.10). Catalysed by glycine cleavage system T protein (aminomethyltransferase): gcvT (KUV46_01290).
Step 3: Dihydrolipoylprotein <=> Lipoylprotein. Dihydrolipoylprotein + NAD+ <=> Lipoylprotein + NADH + H+ (R03815, EC 1.8.1.4). Catalysed by dihydrolipoyl dehydrogenase: lpdA, KUV46_06795.
Step 4: From the substrate of step 2: Glycine + Tetrahydrofolate => Ammonia + 5,10-Methylenetetrahydrofolate. Glycine + Tetrahydrofolate + NAD+ <=> 5,10-Methylenetetrahydrofolate + Ammonia + CO2 + NADH + H+ (R01221, EC 1.4.1.27). Catalysed by glycine cleavage system P protein (glycine dehydrogenase) subunit 1: gcvPA; glycine cleavage system P protein (glycine dehydrogenase) subunit 2: gcvPB; dihydrolipoyl dehydrogenase: lpdA, KUV46_06795; glycine cleavage system T protein (aminomethyltransferase): gcvT; glycine cleavage system H protein: gcvH (KUV46_01285).

Further reactions
* 2-Oxoglutarate + Thiamin diphosphate => 3-Carboxy-1-hydroxypropyl-ThPP. 2-Oxoglutarate + Thiamin diphosphate <=> 3-Carboxy-1-hydroxypropyl-ThPP + CO2 (R00621, EC 1.2.4.2). Catalysed by 2-oxoglutarate dehydrogenase E1 component: KUV46_05550.
* 3-Carboxy-1-hydroxypropyl-ThPP + Enzyme N6-(lipoyl)lysine <=> [Dihydrolipoyllysine-residue succinyltransferase] S-succinyldihydrolipoyllysine + Thiamin diphosphate (R03316, EC 1.2.4.2). Catalysed by 2-oxoglutarate dehydrogenase E1 component: KUV46_05550.
* [Dihydrolipoyllysine-residue succinyltransferase] S-glutaryldihydrolipoyllysine => Enzyme N6-(dihydrolipoyl)lysine + Glutaryl-CoA. Glutaryl-CoA + Enzyme N6-(dihydrolipoyl)lysine <=> CoA + [Dihydrolipoyllysine-residue succinyltransferase] S-glutaryldihydrolipoyllysine (R02571, EC 2.3.1.61). Catalysed by 2-oxoglutarate dehydrogenase E2 component (dihydrolipoamide succinyltransferase): odhB (KUV46_05545).
* [Dihydrolipoyllysine-residue succinyltransferase] S-succinyldihydrolipoyllysine => Succinyl-CoA + Enzyme N6-(dihydrolipoyl)lysine. Succinyl-CoA + Enzyme N6-(dihydrolipoyl)lysine <=> CoA + [Dihydrolipoyllysine-residue succinyltransferase] S-succinyldihydrolipoyllysine (R02570, EC 2.3.1.61). Catalysed by 2-oxoglutarate dehydrogenase E2 component (dihydrolipoamide succinyltransferase): odhB.

Modules complete in this genome
* Glycine cleavage system (M00621)
* Pyruvate oxidation, pyruvate => acetyl-CoA (M00307)
* Lipoic acid biosynthesis, plants and bacteria, octanoyl-ACP => dihydrolipoyl-E2/H (M00881)
